L-methionine biosynthesis via salvage pathway in [Torrubiella] hemipterigena

Class: Amino-acid biosynthesis. Proteins placed by automatic annotation (unreviewed entries).

Sub-pathway: S-methyl-5-thio-alpha-D-ribose 1-phosphate from S-methyl-5'-thioadenosine (phosphorylase route)
Step 1 of 1: S-methyl-5'-thioadenosine phosphorylase (EC 2.4.2.28). Genes: VHEMI06768 (A0A0A1T8A7)
  S-methyl-5'-thioadenosine + phosphate = 5-(methylsulfanyl)-alpha-D-ribose 1-phosphate + adenine [RHEA:11852]

Sub-pathway: L-methionine from S-methyl-5-thio-alpha-D-ribose 1-phosphate
Step 1 of 6: S-methyl-5-thioribose-1-phosphate isomerase (EC 5.3.1.23). Genes: MRI1 (VHEMI09321, A0A0A1TPV2)
  5-(methylsulfanyl)-alpha-D-ribose 1-phosphate = 5-(methylsulfanyl)-D-ribulose 1-phosphate [RHEA:19989]
Step 2 of 6: methylthioribulose 1-phosphate dehydratase (EC 4.2.1.109). Genes: MDE1 (VHEMI06308, A0A0A1T6W1)
  5-(methylsulfanyl)-D-ribulose 1-phosphate = 5-methylsulfanyl-2,3-dioxopentyl phosphate + H2O [RHEA:15549]
Step 3 of 6: acireductone synthase (EC 3.1.3.77). Genes: UTR4 (VHEMI04467, A0A0A1TED5)
  5-methylsulfanyl-2,3-dioxopentyl phosphate + H2O = 1,2-dihydroxy-5-(methylsulfanyl)pent-1-en-3-one + phosphate [RHEA:21700]
Step 5 of 6: acireductone dioxygenase (Fe(2+)-requiring) (EC 1.13.11.54); acireductone dioxygenase (Ni(2+)-requiring) (EC 1.13.11.53). Genes: ADI1 (VHEMI01453, A0A0A1SLY5)
  1,2-dihydroxy-5-(methylsulfanyl)pent-1-en-3-one + O2 = 4-methylsulfanyl-2-oxobutanoate + formate + 2 H(+) [RHEA:24504]
  1,2-dihydroxy-5-(methylsulfanyl)pent-1-en-3-one + O2 = 3-(methylsulfanyl)propanoate + CO + formate + 2 H(+) [RHEA:14161]
